Phospholipid metabolism in Chitinivorax tropicus

Class: Lipid metabolism. Proteins placed by automatic annotation (unreviewed entries).

Member: acyl phosphate:glycerol-3-phosphate acyltransferase (EC 2.3.1.275). Genes: plsY (HNQ59_002804, A0A840MRV3)
  an acyl phosphate + sn-glycerol 3-phosphate = a 1-acyl-sn-glycero-3-phosphate + phosphate [RHEA:34075]
Member: phosphate acyltransferase (EC 2.3.1.274). Genes: plsX (HNQ59_000912, A0A840MN83)
  a fatty acyl-[ACP] + phosphate = an acyl phosphate + holo-[ACP] [RHEA:42292]
